Arginine and proline metabolism in Yersinia pestis CO92
Subsystem of EMBL GEMs Yersinia pestis CO92, a genome-scale metabolic model of Yersinia pestis CO92. It holds 35 reactions and 34 genes.
The model file names no subsystems; reactions are grouped by the subsystem or pathway that their identifiers have in BiGG, VMH, KEGG or MetaCyc, so a group may be only a fragment of its pathway.

reaction | equation | compartment | EC | gene rule | PMID
4-aminobutyrate transaminase | 4-Aminobutanoate + 2-Oxoglutarate → L-Glutamate + Succinic semialdehyde | cytosol | 2.6.1.19 | YP_002347782.1 | -
N-acetylglutamate synthase | Acetyl-CoA + L-Glutamate → N-Acetyl-L-glutamate + CoA + H+ | cytosol | 2.3.1.1 | YP_002345128.1 or YP_002346066.1 | -
Acetylglutamate kinase | N-Acetyl-L-glutamate + ATP → N-Acetyl-L-glutamyl 5-phosphate + ADP | cytosol | 2.7.2.8 | YP_002348799.1 | -
N-acetyl-g-glutamyl-phosphate reductase | N-Acetyl-L-glutamate 5-semialdehyde + NADP+ + Phosphate ⇌ N-Acetyl-L-glutamyl 5-phosphate + H+ + NADPH | cytosol | 1.2.1.38 | YP_002348800.1 | -
Acetylornithine transaminase | N2-Acetyl-L-ornithine + 2-Oxoglutarate ⇌ N-Acetyl-L-glutamate 5-semialdehyde + L-Glutamate | cytosol | 2.6.1.11 | YP_002346951.1 | -
N-acetylornithine deacetylase | N-Acetyl-L-glutamate 5-semialdehyde + H2O → Acetate + L-Glutamate 5-semialdehyde | cytosol | - | YP_002348801.1 | -
L-glutamate 5-semialdehyde dehydratase (spontaneous) | L-Glutamate 5-semialdehyde → 1-Pyrroline-5-carboxylate + H+ + H2O | cytosol | - | none (spontaneous) | -
1-pyrroline-5-carboxylate dehydrogenase | 1-Pyrroline-5-carboxylate + 2 H2O + NAD+ → L-Glutamate + H+ + NADH | cytosol | 1.5.1.12 | YP_002346845.1 | -
Glutamate 5-kinase | ATP + L-Glutamate → ADP + L-Glutamate 5-phosphate | cytosol | 2.7.2.11 | YP_002348124.1 | -
Glutamate-5-semialdehyde dehydrogenase | L-Glutamate 5-phosphate + H+ + NADPH → L-Glutamate 5-semialdehyde + NADP+ + Phosphate | cytosol | 1.2.1.41 | YP_002348123.1 | -
Pyrroline-5-carboxylate reductase | 1-Pyrroline-5-carboxylate + 2 H+ + NADPH → NADP+ + L-Proline | cytosol | 1.5.1.2 | YP_002345989.1 | -
Proline dehydrogenase | FAD + L-Proline → 1-Pyrroline-5-carboxylate + FADH2 + H+ | cytosol | 1.5.99.8 | YP_002346845.1 | -
Succinate-semialdehyde dehydrogenase (NAD) | H2O + NAD+ + Succinic semialdehyde → 2 H+ + NADH + Succinate | cytosol | 1.2.1.24 | YP_002348533.1 | -
Succinate-semialdehyde dehydrogenase (NADP) | H2O + NADP+ + Succinic semialdehyde → 2 H+ + NADPH + Succinate | cytosol | 1.2.1.79 | YP_002346316.1 | -
Acetylornithine deacetylase | N2-Acetyl-L-ornithine + H2O → Acetate + Ornithine | cytosol | 3.5.1.16 | YP_002348801.1 | -
Ornithine carbamoyltransferase | Carbamoyl phosphate + Ornithine ⇌ L-Citrulline + H+ + Phosphate | cytosol | 2.1.3.3 | YP_002348337.1 | -
Argininosuccinate synthase | L-Aspartate + ATP + L-Citrulline → AMP + N(omega)-(L-Arginino)succinate + H+ + Diphosphate | cytosol | 6.3.4.5 | YP_002346583.1 or YP_002348798.1 | -
Argininosuccinate lyase | N(omega)-(L-Arginino)succinate ⇌ L-Arginine + Fumarate | cytosol | 4.3.2.1 | YP_002348798.1 | -
Arginine decarboxylase | L-Arginine + H+ → Agmatine + CO2 | cytosol | 4.1.1.19 | YP_002345977.1 or YP_002346237.1 | -
Arginine succinyltransferase | L-Arginine + Succinyl-CoA → CoA + H+ + N2-Succinyl-L-arginine | cytosol | 2.3.1.109 | YP_002346952.1 | -
Succinylarginine dihydrolase | 2 H+ + 2 H2O + N2-Succinyl-L-arginine → CO2 + 2 Ammonium + N2-Succinyl-L-ornithine | cytosol | 3.5.3.23 | YP_002346954.1 | -
Succinylornithine transaminase | 2-Oxoglutarate + N2-Succinyl-L-ornithine → L-Glutamate + N2-Succinyl-L-glutamate 5-semialdehyde | cytosol | 2.6.1.81 | YP_002346951.1 | -
Succinylglutamic semialdehyde dehydrogenase | H2O + NAD+ + N2-Succinyl-L-glutamate 5-semialdehyde → 2 H+ + NADH + N2-Succinyl-L-glutamate | cytosol | 1.2.1.71 | YP_002346953.1 | -
Succinylglutamate desuccinylase | H2O + N2-Succinyl-L-glutamate → L-Glutamate + Succinate | cytosol | 3.5.1.96 | YP_002346955.1 | -
Ornithine cyclodeaminase | Ornithine → Ammonium + L-Proline | cytosol | 4.3.1.12 | YP_002348942.1 | -
Ornithine Decarboxylase | H+ + Ornithine → CO2 + Putrescine | cytosol | 4.1.1.17 | YP_002346006.1 | -
Putrescine Transaminase | 2-Oxoglutarate + Putrescine → 4-Aminobutanal + L-Glutamate | cytosol | 2.6.1.82 | - | -
Spermidine synthase | S-Adenosylmethioninamine + Putrescine → 5-Methylthioadenosine + H+ + Spermidine | cytosol | 2.5.1.16 | YP_002348303.1 | -
Methylthioadenosine nucleosidase | 5-Methylthioadenosine + H2O → 5-Methylthio-D-ribose + Adenine | cytosol | 3.2.2.9 | YP_002348276.1 | -
Glutathionylspermidine synthetase | ATP + Reduced glutathione + Spermidine → ADP + Glutathionylspermidine + H+ + Phosphate | cytosol | 6.3.1.8, 6.3.1.9 | YP_002345728.1 | -
Glutathionylspermidine amidase | Glutathionylspermidine + H2O → Reduced glutathione + Spermidine | cytosol | 3.5.1.-, 3.5.1.78 | YP_002345728.1 | -
Adenosylmethionine decarboxylase | S-Adenosyl-L-methionine + H+ → S-Adenosylmethioninamine + CO2 | cytosol | 4.1.1.50 | YP_002348304.1 | -
Aminopeptidase (pro-gly) | H2O + L-Prolinylglycine → Glycine + L-Proline | cytosol | - | YP_002346437.1 or YP_002347823.1 or YP_002348132.1 or YP_002348332.1 | -
Arginine decarboxylase | L-Arginine + H+ → Agmatine + CO2 | periplasm | 4.1.1.19 | YP_002345977.1 | -
Carbamoyl-phosphate synthase (glutamine-hydrolysing) | 2 ATP + L-Glutamine + H2O + Bicarbonate → 2 ADP + Carbamoyl phosphate + L-Glutamate + 2 H+ + Phosphate | cytosol | 6.3.5.5 | YP_002345555.1 or (YP_002345554.1 and YP_002345555.1) | -